Cellular respiration > oxidative phosphorylation > NADH dehydrogenase complex > non-core modules > alpha subcomplex > component NDUFA13/B16.6
Glycine max, MapMan bin assignment (MapMan store resource 533)

Identifier: 2.4.1.4.1.11
Parent bin: Cellular respiration > oxidative phosphorylation > NADH dehydrogenase complex > non-core modules > alpha subcomplex

Genes assigned to this bin (2):
- glyma.20g079400
- LOC100789133 (NADH dehydrogenase [ubiquinone] 1 alpha subcomplex subunit 13-B)
